A KEGG organism pathway
Organism: Trypanosoma brucei brucei (Eukaryotes > Protists > Euglenozoa > Kinetoplasts)
Derived from the reference map by orthology, which does not show that the pathway is active here.

[Genes]
- Tb927.5.1000: ubiquitin-conjugating enzyme E2, putative [K06689; EC 2.3.2.23]
- Tb927.4.2710: ubiquitin-conjugating enzyme E2, putative [K06689; EC 2.3.2.23]
- Tb11.02.3990: S-phase kinase-associated protein, putative [K03094]
- Tb09.211.4910: ubiquitin carboxyl-terminal hydrolase, putative [K11838; EC 3.4.19.12]
- Tb11.01.2590: protein kinase ck2 regulatory subunit, putative [K03115]
- Tb09.211.0770: hypothetical protein, conserved [K11805]
- Tb10.70.6220: histone deacetylase [K06067; EC 3.5.1.98]
- Tb11.01.7240: histone deacetylase [K06067; EC 3.5.1.98]

Name of this pathway: Polycomb repressive complex - Trypanosoma brucei brucei
KEGG pathway tbr03083
Class: Genetic Information Processing > Chromosome
